MapMan bin: Cell wall organisation > cutin and suberin > cuticular lipid formation > monoacylglyceryl ester monomer biosynthesis > suberin sn-glycerol-3-phosphate acyltransferase
Species: Cardamine hirsuta
Database: MapMan bin assignment (PLAZA 5.0)
Identifier: 21.9.1.5.2
Parent bin: Cell wall organisation > cutin and suberin > cuticular lipid formation > monoacylglyceryl ester monomer biosynthesis

Genes assigned to this bin (2):
- CARHR206790
- CARHR085980
